Cell division > cell cycle organisation > metaphase to anaphase transition > Anaphase-Promoting Complex/Cyclosome (APC/C)-dependent ubiquitination > APC/C E3 ubiquitin ligase complex > arc lamp subcomplex > component *(APC8)
Solanum tuberosum, MapMan bin assignment (Mercator4 v7, UniTato)

Identifier: 12.2.4.1.1.2.4
Parent bin: Cell division > cell cycle organisation > metaphase to anaphase transition > Anaphase-Promoting Complex/Cyclosome (APC/C)-dependent ubiquitination > APC/C E3 ubiquitin ligase complex > arc lamp subcomplex

Genes assigned to this bin (1):
- Soltu.DM.03G027660
